One subsystem of EMBL GEMs Glaciecola pallidula DSM 14239 ACAM 615, a genome-scale metabolic model of Glaciecola pallidula DSM 14239 ACAM 615: 95 reactions and 69 genes.
The model file names no subsystems; reactions are grouped by the subsystem or pathway that their identifiers have in BiGG, VMH, KEGG or MetaCyc, so a group may be only a fragment of its pathway.

1. Adenine deaminase, EC 3.5.4.2
   Adenine + H+ + H2O -> Hypoxanthine + Ammonium  (cytosol)
   Genes: WP_006009907.1

2. Hypoxanthine dehydrogenase, EC 1.17.1.4
   H2O + Hypoxanthine + NAD+ -> H+ + NADH + Xanthine  (cytosol)
   Genes: WP_006009541.1 or WP_006015377.1 or (WP_006009152.1 and WP_006009154.1)

3. Xanthine dehydrogenase, EC 1.17.1.4
   H2O + NAD+ + Xanthine -> H+ + NADH + Urate  (cytosol)
   Genes: WP_006009541.1 or WP_006015377.1 or (WP_006009152.1 and WP_006009154.1)

4. Xanthine phosphoribosyltransferase, EC 2.4.2.8
   5-Phospho-alpha-D-ribose 1-diphosphate + Xanthine -> Diphosphate + Xanthosine 5'-phosphate  (cytosol)
   Genes: WP_006012514.1

5. 5'-nucleotidase (XMP), EC 3.1.3.5
   H2O + Xanthosine 5'-phosphate -> Phosphate + Xanthosine  (cytosol)
   Genes: WP_006009800.1

6. Xanthosine hydrolase, EC 3.2.2.1
   H2O + Xanthosine -> D-Ribose + Xanthine  (cytosol)
   Genes: WP_006008936.1 or WP_006012718.1

7. Hypoxanthine phosphoribosyltransferase (Hypoxanthine), EC 2.4.2.8
   Hypoxanthine + 5-Phospho-alpha-D-ribose 1-diphosphate -> IMP + Diphosphate  (cytosol)
   Genes: WP_006012514.1

8. 5'-nucleotidase (IMP), EC 3.1.3.5
   H2O + IMP -> Inosine + Phosphate  (cytosol)
   Genes: WP_006009800.1

9. Inosine hydrolase, EC 3.2.2.8
   H2O + Inosine -> Hypoxanthine + D-Ribose  (cytosol)
   Genes: WP_006008936.1 or WP_006012718.1

10. Purine-nucleoside phosphorylase (Deoxyinosine), EC 2.4.2.4
   Deoxyinosine + Phosphate <-> 2-Deoxy-D-ribose 1-phosphate + Hypoxanthine  (cytosol)

11. Deoxyuridine phosphorylase, EC 2.4.2.4
   Deoxyuridine + Phosphate <-> 2-Deoxy-D-ribose 1-phosphate + Uracil  (cytosol)

12. Purine-nucleoside phosphorylase (Deoxyguanosine), EC 2.4.2.4
   Deoxyguanosine + Phosphate <-> 2-Deoxy-D-ribose 1-phosphate + Guanine  (cytosol)

13. Guanine deaminase, EC 3.5.4.3
   Guanine + H+ + H2O -> Ammonium + Xanthine  (cytosol)
   Genes: WP_026843449.1

14. Guanine phosphoribosyltransferase, EC 2.4.2.8
   Guanine + 5-Phospho-alpha-D-ribose 1-diphosphate -> GMP + Diphosphate  (cytosol)
   Genes: WP_006012514.1

15. Guanylate kinase (GMP:ATP), EC 2.7.4.8
   ATP + GMP <-> ADP + GDP  (cytosol)
   Genes: WP_006008305.1

16. 5'-nucleotidase (GMP), EC 3.1.3.5
   GMP + H2O -> Guanosine + Phosphate  (cytosol)
   Genes: WP_006009800.1

17. Dihydrouracil dehydrogenase (NAD), EC 1.3.1.1
   5,6-dihydrouracil + NAD+ <-> H+ + NADH + Uracil  (cytosol)

18. Uracil phosphoribosyltransferase, EC 2.4.2.9
   5-Phospho-alpha-D-ribose 1-diphosphate + Uracil -> Diphosphate + UMP  (cytosol)
   Genes: WP_006015240.1

19. 5'-nucleotidase (UMP), EC 3.1.3.5
   H2O + UMP -> Phosphate + Uridine  (cytosol)
   Genes: WP_006009800.1

20. Uridine kinase  ATPUridine, EC 2.7.1.48
   ATP + Uridine -> ADP + H+ + UMP  (cytosol)
   Genes: WP_006009370.1 or WP_006013854.1

21. UMP kinase, EC 2.7.4.4
   ATP + UMP <-> ADP + UDP  (cytosol)
   Genes: WP_006012069.1 or WP_006012880.1

22. Uridine kinase (GTP:Uridine), EC 2.7.1.48
   GTP + Uridine -> GDP + H+ + UMP  (cytosol)
   Genes: WP_006009370.1 or WP_006013854.1

23. Adenylate kinase, EC 2.7.4.3
   AMP + ATP <-> 2 ADP  (cytosol)
   Genes: WP_006010765.1

24. Adentylate kinase (GTP), EC 2.7.4.4
   AMP + GTP <-> ADP + GDP  (cytosol)
   Genes: WP_006010765.1

25. Adenylate cyclase, EC 4.6.1.1
   ATP -> CAMP + Diphosphate  (cytosol)
   Genes: WP_006010418.1 or WP_006011104.1 or WP_006015081.1

26. 3',5'-cyclic-nucleotide phosphodiesterase, EC 3.1.4.53
   CAMP + H2O -> AMP + H+  (cytosol)
   Genes: WP_006008181.1 or WP_006009115.1 or WP_006015299.1

27. ADPribose diphosphatase, EC 3.6.1.13
   ADPribose + H2O -> AMP + 2 H+ + Alpha-D-Ribose 5-phosphate  (cytosol)
   Genes: WP_006009338.1 or WP_006013683.1

28. Adenine phosphoribosyltransferase, EC 2.4.2.8
   Adenine + 5-Phospho-alpha-D-ribose 1-diphosphate -> AMP + Diphosphate  (cytosol)
   Genes: WP_006010770.1

29. Ap4A synthetase, EC 2.7.7
   2 ATP + H+ -> P1,P4-Bis(5'-adenosyl) tetraphosphate + Diphosphate  (cytosol)
   Genes: WP_006010814.1

30. Ap4A hydrolase, EC 3.6.1.41
   P1,P4-Bis(5'-adenosyl) tetraphosphate + H2O -> 2 ADP + 2 H+  (cytosol)
   Genes: WP_034896367.1

31. ATP amine hydrolysis (spontaneous), EC 3.5.4.18
   ATP + H+ + H2O -> ITP + Ammonium  (cytosol)
   Genes: none (spontaneous)

32. Adentylate kinase (ITP)
   AMP + ITP <-> ADP + IDP  (cytosol)
   Genes: WP_006010765.1

33. Nucleoside-triphosphatase (ITP), EC 3.6.1.5
   H2O + ITP -> H+ + IDP + Phosphate  (cytosol)
   Genes: WP_006009341.1 or WP_006009851.1

34. Nucleoside triphosphate pyrophosphorylase (itp), EC 3.6.1.8
   H2O + ITP -> H+ + IMP + Diphosphate  (cytosol)
   Genes: WP_006009613.1

35. Cytosine deaminase, EC 3.5.4.1
   Cytosine + H+ + H2O -> Ammonium + Uracil  (cytosol)
   Genes: WP_006011782.1 or WP_006012908.1

36. Cytidylate kinase (CMP), EC 2.7.4.25
   ATP + CMP <-> ADP + CDP  (cytosol)
   Genes: WP_006012069.1

37. Nucleoside-diphosphate kinase (ATP:CDP), EC 2.7.4.6
   ATP + CDP <-> ADP + CTP  (cytosol)
   Genes: WP_006009710.1 or WP_006010765.1

38. Nucleoside-triphosphatase (CTP), EC 3.6.1.5
   CTP + H2O -> CDP + H+ + Phosphate  (cytosol)
   Genes: WP_006009851.1

39. Ribonucleoside-diphosphate reductase (CDP), EC 1.17.4.1
   CDP + Reduced thioredoxin -> DCDP + H2O + Oxidized thioredoxin  (cytosol)
   Genes: WP_006011297.1 or WP_006014961.1 or (WP_006012079.1 and WP_006012081.1) or (WP_006011297.1 and WP_006012079.1 and WP_006012081.1) or (WP_006012079.1 and WP_006012081.1 and WP_006014961.1)

40. Cytidylate kinase (dCMP), EC 2.7.4.25
   ATP + DCMP <-> ADP + DCDP  (cytosol)
   Genes: WP_006012069.1

41. Nucleoside-diphosphate kinase (ATP:dCDP), EC 2.7.4.6
   ATP + DCDP <-> ADP + DCTP  (cytosol)
   Genes: WP_006009710.1 or WP_006010765.1

42. DCTP deaminase, EC 3.5.4.13
   DCTP + H+ + H2O -> DUTP + Ammonium  (cytosol)
   Genes: WP_006010952.1

43. Nucleoside-diphosphate kinase (ATP:dUDP), EC 2.7.4.6
   ATP + DUDP <-> ADP + DUTP  (cytosol)
   Genes: WP_006009710.1 or WP_006010765.1

44. Nucleoside triphosphate pyrophosphorylase (dctp), EC 3.6.1.65
   DCTP + H2O -> DCMP + H+ + Diphosphate  (cytosol)
   Genes: WP_006011717.1

45. 5'-nucleotidase (dCMP), EC 3.1.3.89
   DCMP + H2O -> Deoxycytidine + Phosphate  (cytosol)
   Genes: WP_006009800.1 or WP_006011500.1

46. Deoxycytidine deaminase, EC 3.5.4.5
   Deoxycytidine + H+ + H2O -> Deoxyuridine + Ammonium  (cytosol)

47. Deoxyuridine kinase (ATP:Deoxyuridine), EC 2.7.1.21
   ATP + Deoxyuridine -> ADP + DUMP + H+  (cytosol)
   Genes: WP_006013055.1

48. 5'-nucleotidase (dUMP), EC 3.1.3.89
   DUMP + H2O -> Deoxyuridine + Phosphate  (cytosol)
   Genes: WP_006009800.1 or WP_006011500.1

49. Thymidylate synthase, EC 2.1.1.45
   DUMP + 5,10-Methylenetetrahydrofolate -> 7,8-Dihydrofolate + DTMP  (cytosol)
   Genes: WP_006013612.1 or WP_026843922.1

50. DTMP kinase, EC 2.7.4.9
   ATP + DTMP <-> ADP + DTDP  (cytosol)
   Genes: WP_006011487.1

51. Nucleoside-diphosphate kinase (ATP:dTDP), EC 2.7.4.6
   ATP + DTDP <-> ADP + DTTP  (cytosol)
   Genes: WP_006009710.1 or WP_006010765.1

52. Nucleoside triphosphate pyrophosphorylase (dttp), EC 3.6.1.19
   DTTP + H2O -> DTMP + H+ + Diphosphate  (cytosol)
   Genes: WP_006011717.1

53. 5'-nucleotidase (dTMP), EC 3.1.3.89
   DTMP + H2O -> Phosphate + Thymidine  (cytosol)
   Genes: WP_006009800.1 or WP_006011500.1

54. Thymidine kinase (ATP:thymidine), EC 2.7.1.21
   ATP + Thymidine -> ADP + DTMP + H+  (cytosol)
   Genes: WP_006013055.1

55. Uridylate kinase (dUMP), EC 2.7.4.9
   ATP + DUMP <-> ADP + DUDP  (cytosol)
   Genes: WP_006012880.1

56. Nucleoside triphosphate pyrophosphorylase (ctp), EC 3.6.1.8
   CTP + H2O -> CMP + H+ + Diphosphate  (cytosol)
   Genes: WP_006011717.1

57. Ribonucleoside triphosphate reductase  CTP, EC 1.17.4.2
   CTP + Reduced thioredoxin -> DCTP + H2O + Oxidized thioredoxin  (cytosol)
   Genes: WP_006014009.1

58. Ribonucleoside-triphosphate reductase (CTP) (flavodoxin)
   CTP + Flavodoxin (reduced) - obsolete -> DCTP + H2O + Flavodoxin (oxidized) - obsolete  (cytosol)

59. Diguanylate cyclase
   2 GTP -> 2 Diphosphate + Cyclic diguanosine monophosphate  (cytosol)
   Genes: WP_006008463.1 or WP_006009405.1 or WP_006009484.1 or WP_006010624.1 or WP_006011032.1 or WP_006011043.1 or WP_006011901.1 or WP_006011904.1 or WP_006012564.1 or WP_006013515.1 or WP_006013631.1 or WP_006014705.1 or WP_006015621.1 or WP_026843559.1 or WP_081585860.1 or WP_081697516.1

60. GTP amine hydrolysis (spontaneous)
   GTP + H+ + H2O -> Ammonium + XTP  (cytosol)
   Genes: none (spontaneous)

61. Nucleoside triphosphate pyrophosphorylase (xtp), EC 3.6.1.66
   H2O + XTP -> H+ + Diphosphate + Xanthosine 5'-phosphate  (cytosol)
   Genes: WP_006009613.1

62. Linear diguanylate phosphodiesterase
   H2O + 5-Phosphoguanylyl(3->5)guanosine -> 2 GMP + H+  (cytosol)

63. Nucleoside-diphosphate kinase (ATP:GDP), EC 2.7.4.6
   ATP + GDP <-> ADP + GTP  (cytosol)
   Genes: WP_006009710.1 or WP_006010765.1

64. Nucleoside-diphosphate kinase (ATP:UDP), EC 2.7.4.6
   ATP + UDP <-> ADP + UTP  (cytosol)
   Genes: WP_006009710.1 or WP_006010765.1

65. Nucleoside triphosphate pyrophosphorylase (utp), EC 3.6.1.8
   H2O + UTP -> H+ + Diphosphate + UMP  (cytosol)
   Genes: WP_006011717.1

66. Ribonucleoside triphosphate reductase  UTP, EC 1.17.4.2
   Reduced thioredoxin + UTP -> DUTP + H2O + Oxidized thioredoxin  (cytosol)
   Genes: WP_006014009.1

67. Nicotinate-nucleotide adenylyltransferase, EC 2.7.7.18
   ATP + H+ + Nicotinate D-ribonucleotide <-> Deamino-NAD+ + Diphosphate  (cytosol)
   Genes: WP_006010330.1

68. 5'-nucleotidase (CMP), EC 3.1.3.91
   CMP + H2O -> Cytidine + Phosphate  (cytosol)
   Genes: WP_006009800.1

69. ATP:cytidine 5'-phosphotransferase, EC 2.7.1.48
   ATP + Cytidine -> ADP + CMP + H+  (cytosol)
   Genes: WP_006013854.1

70. Cytidine kinase (GTP), EC 2.7.1.48
   Cytidine + GTP -> CMP + GDP + H+  (cytosol)
   Genes: WP_006009370.1 or WP_006013854.1

71. 5'-nucleotidase (AMP), EC 3.1.3.5
   AMP + H2O -> Adenosine + Phosphate  (cytosol)
   Genes: WP_006009800.1

72. Adenosine deaminase, EC 3.5.4.4
   Adenosine + H+ + H2O -> Inosine + Ammonium  (cytosol)
   Genes: WP_006008056.1 or WP_006012140.1

73. Adenosine kinase, EC 2.7.1.74
   Adenosine + ATP -> ADP + AMP + H+  (cytosol)
   Genes: WP_006010765.1

74. Nucleoside-triphosphatase (GTP), EC 3.6.5.6
   GTP + H2O -> GDP + H+ + Phosphate  (cytosol)
   Genes: WP_006009851.1

75. Nucleoside triphosphate pyrophosphorylase (gtp), EC 3.6.1.8
   GTP + H2O -> GMP + H+ + Diphosphate  (cytosol)
   Genes: WP_006011717.1 or WP_006015638.1

76. Nucleoside triphosphate pyrophosphorylase (atp), EC 3.6.1.8
   ATP + H2O -> AMP + H+ + Diphosphate  (cytosol)
   Genes: WP_006011717.1

77. Nucleoside triphosphate tripolyhydrolase
   GTP + H2O -> Guanosine + Inorganic triphosphate  (cytosol)
   Genes: WP_006011499.1

78. Ribonucleoside-diphosphate reductase (ADP), EC 1.17.4.1
   ADP + Reduced thioredoxin -> DADP + H2O + Oxidized thioredoxin  (cytosol)
   Genes: WP_006011297.1 or WP_006014961.1 or (WP_006012079.1 and WP_006012081.1) or (WP_006011297.1 and WP_006012079.1 and WP_006012081.1) or (WP_006012079.1 and WP_006012081.1 and WP_006014961.1)

79. Deoxyadenylate kinase, EC 2.7.4.3
   ATP + DAMP <-> ADP + DADP  (cytosol)
   Genes: WP_006010765.1 or WP_006011540.1

80. Nucleoside-diphosphate kinase (ATP:dADP), EC 2.7.4.6
   ATP + DADP <-> ADP + DATP  (cytosol)
   Genes: WP_006009710.1 or WP_006010765.1

81. DATP amine hydrolysis (spontaneous)
   DATP + H+ + H2O -> DITP + Ammonium  (cytosol)
   Genes: none (spontaneous)

82. Nucleoside triphosphate pyrophosphorylase (ditp), EC 3.6.1.66
   DITP + H2O -> DIMP + H+ + Diphosphate  (cytosol)
   Genes: WP_006009613.1

83. 5'-nucleotidase (dIMP)
   DIMP + H2O -> Deoxyinosine + Phosphate  (cytosol)
   Genes: WP_006009800.1 or WP_006011500.1

84. Nucleoside triphosphate pyrophosphorylase (datp), EC 3.6.1.19
   DATP + H2O -> DAMP + H+ + Diphosphate  (cytosol)
   Genes: WP_006010568.1 or WP_006011717.1

85. 5'-nucleotidase (dAMP), EC 3.1.3.89
   DAMP + H2O -> Deoxyadenosine + Phosphate  (cytosol)
   Genes: WP_006009800.1 or WP_006011500.1

86. Deoxyadenosine deaminase, EC 3.5.4.4
   Deoxyadenosine + H+ + H2O -> Deoxyinosine + Ammonium  (cytosol)
   Genes: WP_006008056.1 or WP_006012140.1

87. Ribonucleoside-diphosphate reductase (GDP), EC 1.17.4.1
   GDP + Reduced thioredoxin -> DGDP + H2O + Oxidized thioredoxin  (cytosol)
   Genes: WP_006011297.1 or WP_006014961.1 or (WP_006012079.1 and WP_006012081.1) or (WP_006011297.1 and WP_006012079.1 and WP_006012081.1) or (WP_006012079.1 and WP_006012081.1 and WP_006014961.1)

88. Deoxyguanylate kinase (dGMP:ATP), EC 2.7.4.8
   ATP + DGMP <-> ADP + DGDP  (cytosol)
   Genes: WP_006008305.1

89. Nucleoside-diphosphate kinase (ATP:dGDP), EC 2.7.4.6
   ATP + DGDP <-> ADP + DGTP  (cytosol)
   Genes: WP_006009710.1 or WP_006010765.1

90. Nucleoside triphosphate pyrophosphorylase (dgtp), EC 3.6.1.19
   DGTP + H2O -> DGMP + H+ + Diphosphate  (cytosol)
   Genes: WP_006011717.1 or WP_006015638.1

91. 5'-nucleotidase (dGMP), EC 3.1.3.89
   DGMP + H2O -> Deoxyguanosine + Phosphate  (cytosol)
   Genes: WP_006009800.1 or WP_006011500.1

92. Nucleoside triphosphate tripolyhydrolase, EC 3.1.5.1
   DGTP + H2O -> Deoxyguanosine + Inorganic triphosphate  (cytosol)
   Genes: WP_006011499.1

93. Ribonucleoside-diphosphate reductase (UDP), EC 1.17.4.1
   Reduced thioredoxin + UDP -> DUDP + H2O + Oxidized thioredoxin  (cytosol)
   Genes: WP_006011297.1 or WP_006014961.1 or (WP_006012079.1 and WP_006012081.1) or (WP_006011297.1 and WP_006012079.1 and WP_006012081.1) or (WP_006012079.1 and WP_006012081.1 and WP_006014961.1)

94. Ribonucleoside triphosphate reductase  ATP, EC 1.17.4.2
   ATP + Reduced thioredoxin -> DATP + H2O + Oxidized thioredoxin  (cytosol)
   Genes: WP_006014009.1

95. Ribonucleoside triphosphate reductase  GTP, EC 1.17.4.2
   GTP + Reduced thioredoxin -> DGTP + H2O + Oxidized thioredoxin  (cytosol)
   Genes: WP_006014009.1

Subsystem: Nucleotide Salvage Pathway